MapMan bin: Phytohormone action > strigolactone > biosynthesis > oxidoreductase (LBO)
Species: Olea europaea
Database: MapMan bin assignment (PLAZA 5.0)
Identifier: 11.9.1.5
Parent bin: Phytohormone action > strigolactone > biosynthesis

Genes assigned to this bin (2):
- Oeu023292.1
- Oeu027734.1
